phosphatidylethanolamine biosynthesis II

Organism: Manihot esculenta
Source: CassavaCyc enzyme list, placed on PMN pathways by enzyme name (computationally predicted pathway/genome database)

Identifier: PWY4FS-6
Synonyms: Kennedy pathway
Pathway class: Phosphatidylethanolamine Biosynthesis
Evidence in the reference record: computational

Summary (from the reference record of this pathway):
Phospholipids are the major structural components of biological membranes in plants, animals, and yeasts. In plants, phospholipids predominate extra-chloroplast membranes including the plasma membrane, mitochondria membrane, endoplasmic reticulum, and microsomal membrane, with phosphatidylcholine and phosphatidylethanolamine being the major constituents. Phospholipids are mostly synthesized in the endoplasmic reticulum membrane. Once synthesized, they are transported to other phospholipid containing membranes. There are at least three different pathways contribute to phosphatidylethanolamine biosynthesis, the decarboxylation pathway (phosphatidylserine and phosphatidylethanolamine biosynthesis I), the phosphoethanolamine transfer pathway (depicted here), and the base (head group) exchange reaction (a phosphatidylethanolamine + L-serine <=> a phosphatidylserine + ethanolamine). The phosphoethanolamine transfer pathway (this one) is believed to be the major pathway in phosphatidylserine biosynthesis.

Steps:
1. H+ + L-serine => ethanolamine + CO2 (EC 4.1.1; RXN-5641)
   no enzyme is linked to this step in the database
2. ethanolamine + ATP => H+ + O-phosphoethanolamine + ADP (EC 2.7.1.82; ETHANOLAMINE-KINASE-RXN)
   enzyme: ethanolamine kinase, encoded by Manes.02G183800, Manes.11G008100, Manes.06G049400
3. H+ + O-phosphoethanolamine + CTP => CDP-ethanolamine + diphosphate (EC 2.7.7.14; 2.7.7.14-RXN)
   enzyme: ethanolamine-phosphate cytidylyltransferase, encoded by Manes.15G099300, Manes.08G166100, Manes.09G119700
4. a 1,2-diacyl-sn-glycerol + CDP-ethanolamine => a phosphatidylethanolamine + CMP + H+ (EC 2.7.8.1; ETHANOLAMINEPHOSPHOTRANSFERASE-RXN)
   enzyme: 1,2-diacyl-sn-glycerol ethanolaminephosphotransferase, encoded by Manes.06G076700, Manes.14G094200

Genes (8): Manes.02G183800, Manes.11G008100, Manes.06G049400, Manes.15G099300, Manes.08G166100, Manes.09G119700, Manes.06G076700, Manes.14G094200
